Organism: Cellulosimicrobium protaetiae. Proteins placed by automatic annotation (unreviewed entries).

Member: trehalose-phosphatase (EC 3.1.3.12). Genes: otsB (FIC82_006060, A0A6M5UEY7)
  alpha,alpha-trehalose 6-phosphate + H2O = alpha,alpha-trehalose + phosphate [RHEA:23420]
Other members. Genes: treZ (FIC82_012625, A0A6M5UFR4)

Pathway: trehalose biosynthesis (glycan biosynthesis) in Cellulosimicrobium protaetiae.
